One subsystem of Model Exported from COBRA Toolbox (emilpaulitz/PCM), a genome-scale metabolic model of Adiantum capillus-veneris: 210 reactions (part 1 of 2).

1. SLIME reaction
   [FA0101] FA 16:0 [outerChloroplastEnvelopeMembrane] -> FA 16:0 chain [chloroplast] + fatty acid backbone [chloroplast]

2. SLIME reaction [lipid pseudoreaction - chain]
   FA 16:0 chain + FA 16:1(7Z) chain + FA 16:2(7Z,10Z) chain + FA 16:3(7Z,10Z,13Z) chain + FA 18:0 chain + FA 18:1(9Z) chain + FA 18:2(9Z,12Z) chain + FA 18:3(9Z,12Z,15Z) chain + Chlorophyll-a chain + Chlorophyll-b chain + Phytyl chain -> Lipid chain  (chloroplast)

3. SLIME reaction [merge]
   Lipid backbone + Lipid chain -> Lipid  (chloroplast)

4. SLIME reaction [lipid pseudoreaction - backbone]
   CDP-DG C34 backbone + Chlorophyll backbone + DG backbone + DGDG backbone + fatty acid backbone + LPA backbone + MGDG backbone + MGMG backbone + PA backbone + PC backbone + PG backbone + PGP backbone + SQDG backbone + TG backbone -> Lipid backbone  (chloroplast)

5. SLIME reaction
   [FA0101] FA 18:0 [outerChloroplastEnvelopeMembrane] -> FA 18:0 chain [chloroplast] + fatty acid backbone [chloroplast]

6. SLIME reaction
   [FA0101] FA 18:1(9Z) [outerChloroplastEnvelopeMembrane] -> FA 18:1(9Z) chain [chloroplast] + fatty acid backbone [chloroplast]

7. SLIME reaction
   [GL0201] DG(16:0/16:0) [chloroplastMembrane] -> 2 FA 16:0 chain [chloroplast] + DG backbone [chloroplast]

8. SLIME reaction
   DG backbone + DG backbone + DG backbone -> DG backbone  (chloroplast)

9. SLIME reaction
   [GL0201] DG(18:1(9Z)/16:0), prokaryotic [chloroplastMembrane] -> FA 16:0 chain [chloroplast] + FA 18:1(9Z) chain [chloroplast] + DG backbone [chloroplast]

10. SLIME reaction
   [GP1005] LPA(16:0/0:0) [chloroplastMembrane] -> FA 16:0 chain [chloroplast] + LPA backbone [chloroplast]

11. SLIME reaction
   [GP1005] LPA(18:1(9Z)/0:0), prokaryotic [chloroplastMembrane] -> FA 18:1(9Z) chain [chloroplast] + LPA backbone [chloroplast]

12. SLIME reaction
   [GP1001] PA(16:0/16:0) [chloroplastMembrane] -> 2 FA 16:0 chain [chloroplast] + PA backbone [chloroplast]

13. SLIME reaction
   PA backbone + PA backbone + PA backbone -> PA backbone  (chloroplast)

14. SLIME reaction
   [GP1001] PA(18:1(9Z)/16:0), prokaryotic [chloroplastMembrane] -> FA 16:0 chain [chloroplast] + FA 18:1(9Z) chain [chloroplast] + PA backbone [chloroplast]

15. SLIME reaction
   [GP0101] PC(16:0/18:2(9Z,12Z)) [outerChloroplastEnvelopeMembrane] -> FA 16:0 chain [chloroplast] + FA 18:2(9Z,12Z) chain [chloroplast] + PC backbone [chloroplast]

16. SLIME reaction
   PC backbone + PC backbone -> PC backbone  (chloroplast)

17. SLIME reaction
   [GP0101] PC(18:1(9Z)_18:2(9Z,12Z)) [outerChloroplastEnvelopeMembrane] -> FA 18:1(9Z) chain [chloroplast] + FA 18:2(9Z,12Z) chain [chloroplast] + PC backbone [chloroplast]

18. SLIME reaction
   [GP0101] PC(18:2(9Z,12Z)/18:2(9Z,12Z)) [outerChloroplastEnvelopeMembrane] -> 2 FA 18:2(9Z,12Z) chain [chloroplast] + PC backbone [chloroplast]

19. SLIME reaction
   [GP1001] PA(16:0/18:2(9Z,12Z)), eukaryotic [chloroplastMembrane] -> FA 16:0 chain [chloroplast] + FA 18:2(9Z,12Z) chain [chloroplast] + PA backbone [chloroplast]

20. SLIME reaction
   [GP1001] PA(18:1(9Z)_18:2(9Z,12Z)) [chloroplastMembrane] -> FA 18:1(9Z) chain [chloroplast] + FA 18:2(9Z,12Z) chain [chloroplast] + PA backbone [chloroplast]

21. SLIME reaction
   [GP1001] PA(18:2(9Z,12Z)/18:2(9Z,12Z)) [chloroplastMembrane] -> 2 FA 18:2(9Z,12Z) chain [chloroplast] + PA backbone [chloroplast]

22. SLIME reaction
   [GL0201] DG(16:0/18:2(9Z,12Z)), eukaryotic [chloroplastMembrane] -> FA 16:0 chain [chloroplast] + FA 18:2(9Z,12Z) chain [chloroplast] + DG backbone [chloroplast]

23. SLIME reaction
   [GL0201] DG(18:1(9Z)_18:2(9Z,12Z)) [chloroplastMembrane] -> FA 18:1(9Z) chain [chloroplast] + FA 18:2(9Z,12Z) chain [chloroplast] + DG backbone [chloroplast]

24. SLIME reaction
   [GL0201] DG(18:2(9Z,12Z)/18:2(9Z,12Z)) [chloroplastMembrane] -> 2 FA 18:2(9Z,12Z) chain [chloroplast] + DG backbone [chloroplast]

25. SLIME reaction
   [GL0501] MGDG(16:0/16:0) [chloroplastMembrane] -> 2 FA 16:0 chain [chloroplast] + MGDG C32 backbone [chloroplast]

26. SLIME reaction
   MGDG C32 backbone + MGDG C34 backbone + MGDG C36 backbone -> MGDG backbone  (chloroplast)

27. SLIME reaction
   [GL0501] MGDG(16:0/16:1(7Z)) [chloroplastMembrane] -> FA 16:0 chain [chloroplast] + FA 16:1(7Z) chain [chloroplast] + MGDG C32 backbone [chloroplast]

28. SLIME reaction
   [GL0501] MGDG(16:1(7Z)/16:1(7Z)) [chloroplastMembrane] -> 2 FA 16:1(7Z) chain [chloroplast] + MGDG C32 backbone [chloroplast]

29. SLIME reaction
   [GL0501] MGDG(16:0/16:2(7Z,10Z)) [chloroplastMembrane] -> FA 16:0 chain [chloroplast] + FA 16:2(7Z,10Z) chain [chloroplast] + MGDG C32 backbone [chloroplast]

30. SLIME reaction
   [GL0501] MGDG(16:1(7Z)/16:2(7Z,10Z)) [chloroplastMembrane] -> FA 16:1(7Z) chain [chloroplast] + FA 16:2(7Z,10Z) chain [chloroplast] + MGDG C32 backbone [chloroplast]

31. SLIME reaction
   [GL0501] MGDG(16:0/16:3(7Z,10Z,13Z)) [chloroplastMembrane] -> FA 16:0 chain [chloroplast] + FA 16:3(7Z,10Z,13Z) chain [chloroplast] + MGDG C32 backbone [chloroplast]

32. SLIME reaction
   [GL0501] MGDG(16:2(7Z,10Z)/16:2(7Z,10Z)) [chloroplastMembrane] -> 2 FA 16:2(7Z,10Z) chain [chloroplast] + MGDG C32 backbone [chloroplast]

33. SLIME reaction
   [GL0501] MGDG(16:2(7Z,10Z)/16:3(7Z,10Z,13Z)) [chloroplastMembrane] -> FA 16:2(7Z,10Z) chain [chloroplast] + FA 16:3(7Z,10Z,13Z) chain [chloroplast] + MGDG C32 backbone [chloroplast]

34. SLIME reaction
   [GL0501] MGDG(18:1(9Z)/16:0), prokaryotic [chloroplastMembrane] -> FA 16:0 chain [chloroplast] + FA 18:1(9Z) chain [chloroplast] + MGDG C34 backbone [chloroplast]

35. SLIME reaction
   [GL0501] MGDG(18:1(9Z)/16:1(7Z)), prokaryotic [chloroplastMembrane] -> FA 16:1(7Z) chain [chloroplast] + FA 18:1(9Z) chain [chloroplast] + MGDG C34 backbone [chloroplast]

36. SLIME reaction
   [GL0501] MGDG(18:0/16:2(7Z,10Z)), prokaryotic [chloroplastMembrane] -> FA 16:2(7Z,10Z) chain [chloroplast] + FA 18:0 chain [chloroplast] + MGDG C34 backbone [chloroplast]

37. SLIME reaction
   [GL0501] MGDG(18:2(9Z,12Z)/16:1(7Z)), prokaryotic [chloroplastMembrane] -> FA 16:1(7Z) chain [chloroplast] + FA 18:2(9Z,12Z) chain [chloroplast] + MGDG C34 backbone [chloroplast]

38. SLIME reaction
   [GL0501] MGDG(18:1(9Z)/16:2(7Z,10Z)), prokaryotic [chloroplastMembrane] -> FA 16:2(7Z,10Z) chain [chloroplast] + FA 18:1(9Z) chain [chloroplast] + MGDG C34 backbone [chloroplast]

39. SLIME reaction
   [GL0501] MGDG(18:0/16:3(7Z,10Z,13Z)), prokaryotic [chloroplastMembrane] -> FA 16:3(7Z,10Z,13Z) chain [chloroplast] + FA 18:0 chain [chloroplast] + MGDG C34 backbone [chloroplast]

40. SLIME reaction
   [GL0501] MGDG(18:2(9Z,12Z)/16:2(7Z,10Z)), prokaryotic [chloroplastMembrane] -> FA 16:2(7Z,10Z) chain [chloroplast] + FA 18:2(9Z,12Z) chain [chloroplast] + MGDG C34 backbone [chloroplast]

41. SLIME reaction
   [GL0501] MGDG(18:1(9Z)/16:3(7Z,10Z,13Z)), prokaryotic [chloroplastMembrane] -> FA 16:3(7Z,10Z,13Z) chain [chloroplast] + FA 18:1(9Z) chain [chloroplast] + MGDG C34 backbone [chloroplast]

42. SLIME reaction
   [GL0501] MGDG(18:2(9Z,12Z)/16:3(7Z,10Z,13Z)), prokaryotic [chloroplastMembrane] -> FA 16:3(7Z,10Z,13Z) chain [chloroplast] + FA 18:2(9Z,12Z) chain [chloroplast] + MGDG C34 backbone [chloroplast]

43. SLIME reaction
   [GL0501] MGDG(18:3(9Z,12Z,15Z)/16:2(7Z,10Z)), prokaryotic [chloroplastMembrane] -> FA 16:2(7Z,10Z) chain [chloroplast] + FA 18:3(9Z,12Z,15Z) chain [chloroplast] + MGDG C34 backbone [chloroplast]

44. SLIME reaction
   [GL0501] MGDG(18:3(9Z,12Z,15Z)/16:3(7Z,10Z,13Z)), prokaryotic [chloroplastMembrane] -> FA 16:3(7Z,10Z,13Z) chain [chloroplast] + FA 18:3(9Z,12Z,15Z) chain [chloroplast] + MGDG C34 backbone [chloroplast]

45. SLIME reaction
   [GL0501] MGDG(18:0/18:2(9Z,12Z)) [chloroplastMembrane] -> FA 18:0 chain [chloroplast] + FA 18:2(9Z,12Z) chain [chloroplast] + MGDG C36 backbone [chloroplast]

46. SLIME reaction
   [GL0501] MGDG(18:0/18:3(9Z,12Z,15Z)) [chloroplastMembrane] -> FA 18:0 chain [chloroplast] + FA 18:3(9Z,12Z,15Z) chain [chloroplast] + MGDG C36 backbone [chloroplast]

47. SLIME reaction
   [GL0501] MGDG(18:1(9Z)/18:2(9Z,12Z)) [chloroplastMembrane] -> FA 18:1(9Z) chain [chloroplast] + FA 18:2(9Z,12Z) chain [chloroplast] + MGDG C36 backbone [chloroplast]

48. SLIME reaction
   [GL0501] MGDG(18:1(9Z)/18:3(9Z,12Z,15Z)) [chloroplastMembrane] -> FA 18:1(9Z) chain [chloroplast] + FA 18:3(9Z,12Z,15Z) chain [chloroplast] + MGDG C36 backbone [chloroplast]

49. SLIME reaction
   [GL0501] MGDG(18:2(9Z,12Z)/18:2(9Z,12Z)) [chloroplastMembrane] -> 2 FA 18:2(9Z,12Z) chain [chloroplast] + MGDG C36 backbone [chloroplast]

50. SLIME reaction
   [GL0501] MGDG(18:2(9Z,12Z)_18:3(9Z,12Z,15Z)) [chloroplastMembrane] -> FA 18:2(9Z,12Z) chain [chloroplast] + FA 18:3(9Z,12Z,15Z) chain [chloroplast] + MGDG C36 backbone [chloroplast]

51. SLIME reaction
   [GL0501] MGDG(18:3(9Z,12Z,15Z)/18:3(9Z,12Z,15Z)) [chloroplastMembrane] -> 2 FA 18:3(9Z,12Z,15Z) chain [chloroplast] + MGDG C36 backbone [chloroplast]

52. SLIME reaction
   [GL0501] MGDG(16:0/18:2(9Z,12Z)), eukaryotic [chloroplastMembrane] -> FA 16:0 chain [chloroplast] + FA 18:2(9Z,12Z) chain [chloroplast] + MGDG C34 backbone [chloroplast]

53. SLIME reaction
   [GL0501] MGDG(16:0/18:3(9Z,12Z,15Z)), eukaryotic [chloroplastMembrane] -> FA 16:0 chain [chloroplast] + FA 18:3(9Z,12Z,15Z) chain [chloroplast] + MGDG C34 backbone [chloroplast]

54. SLIME reaction
   [GL0501] DGDG(16:0/16:0) [chloroplastMembrane] -> 2 FA 16:0 chain [chloroplast] + DGDG C32 backbone [chloroplast]

55. SLIME reaction
   DGDG C32 backbone + DGDG C34 backbone + DGDG C36 backbone -> DGDG backbone  (chloroplast)

56. SLIME reaction
   [GL0501] DGDG(16:0_16:1(7Z)) [chloroplastMembrane] -> FA 16:0 chain [chloroplast] + FA 16:1(7Z) chain [chloroplast] + DGDG C32 backbone [chloroplast]

57. SLIME reaction
   [GL0501] DGDG(16:1(7Z)/16:1(7Z)) [chloroplastMembrane] -> 2 FA 16:1(7Z) chain [chloroplast] + DGDG C32 backbone [chloroplast]

58. SLIME reaction
   [GL0501] DGDG(16:1(7Z)_16:2(7Z,10Z)) [chloroplastMembrane] -> FA 16:1(7Z) chain [chloroplast] + FA 16:2(7Z,10Z) chain [chloroplast] + DGDG C32 backbone [chloroplast]

59. SLIME reaction
   [GL0501] DGDG(16:2(7Z,10Z)/16:2(7Z,10Z)) [chloroplastMembrane] -> 2 FA 16:2(7Z,10Z) chain [chloroplast] + DGDG C32 backbone [chloroplast]

60. SLIME reaction
   [GL0501] DGDG(16:2(7Z,10Z)/16:3(7Z,10Z,13Z)) [chloroplastMembrane] -> FA 16:2(7Z,10Z) chain [chloroplast] + FA 16:3(7Z,10Z,13Z) chain [chloroplast] + DGDG C32 backbone [chloroplast]

61. SLIME reaction
   [GL0501] DGDG(18:1(9Z)_18:2(9Z,12Z)) [chloroplastMembrane] -> FA 18:1(9Z) chain [chloroplast] + FA 18:2(9Z,12Z) chain [chloroplast] + DGDG C36 backbone [chloroplast]

62. SLIME reaction
   [GL0501] DGDG(18:2(9Z,12Z)/18:2(9Z,12Z)) [chloroplastMembrane] -> 2 FA 18:2(9Z,12Z) chain [chloroplast] + DGDG C36 backbone [chloroplast]

63. SLIME reaction
   [GL0501] DGDG(18:2(9Z,12Z)_18:3(9Z,12Z,15Z)) [chloroplastMembrane] -> FA 18:2(9Z,12Z) chain [chloroplast] + FA 18:3(9Z,12Z,15Z) chain [chloroplast] + DGDG C36 backbone [chloroplast]

64. SLIME reaction
   [GL0501] DGDG(18:3(9Z,12Z,15Z)/18:3(9Z,12Z,15Z)) [chloroplastMembrane] -> 2 FA 18:3(9Z,12Z,15Z) chain [chloroplast] + DGDG C36 backbone [chloroplast]

65. SLIME reaction
   [GL0501] DGDG(16:0/18:2(9Z,12Z)), eukaryotic [chloroplastMembrane] -> FA 16:0 chain [chloroplast] + FA 18:2(9Z,12Z) chain [chloroplast] + DGDG C34 backbone [chloroplast]

66. SLIME reaction
   [GL0501] DGDG(16:0/18:3(9Z,12Z,15Z)), eukaryotic [chloroplastMembrane] -> FA 16:0 chain [chloroplast] + FA 18:3(9Z,12Z,15Z) chain [chloroplast] + DGDG C34 backbone [chloroplast]

67. SLIME reaction
   [GL0501] DGDG(18:1(9Z)/16:0), prokaryotic [chloroplastMembrane] -> FA 16:0 chain [chloroplast] + FA 18:1(9Z) chain [chloroplast] + DGDG C34 backbone [chloroplast]

68. SLIME reaction
   [GL0501] DGDG(18:1(9Z)/16:1(7Z)), prokaryotic [chloroplastMembrane] -> FA 16:1(7Z) chain [chloroplast] + FA 18:1(9Z) chain [chloroplast] + DGDG C34 backbone [chloroplast]

69. SLIME reaction
   [GL0501] DGDG(18:2(9Z,12Z)/16:0), prokaryotic [chloroplastMembrane] -> FA 16:0 chain [chloroplast] + FA 18:2(9Z,12Z) chain [chloroplast] + DGDG C34 backbone [chloroplast]

70. SLIME reaction
   [GL0501] DGDG(18:2(9Z,12Z)/16:1(7Z)), prokaryotic [chloroplastMembrane] -> FA 16:1(7Z) chain [chloroplast] + FA 18:2(9Z,12Z) chain [chloroplast] + DGDG C34 backbone [chloroplast]

71. SLIME reaction
   [GL0501] DGDG(18:1(9Z)/16:2(7Z,10Z)), prokaryotic [chloroplastMembrane] -> FA 16:2(7Z,10Z) chain [chloroplast] + FA 18:1(9Z) chain [chloroplast] + DGDG C34 backbone [chloroplast]

72. SLIME reaction
   [GL0501] DGDG(18:3(9Z,12Z,15Z)/16:0), prokaryotic [chloroplastMembrane] -> FA 16:0 chain [chloroplast] + FA 18:3(9Z,12Z,15Z) chain [chloroplast] + DGDG C34 backbone [chloroplast]

73. SLIME reaction
   [GL0501] DGDG(18:2(9Z,12Z)/16:2(7Z,10Z)), prokaryotic [chloroplastMembrane] -> FA 16:2(7Z,10Z) chain [chloroplast] + FA 18:2(9Z,12Z) chain [chloroplast] + DGDG C34 backbone [chloroplast]

74. SLIME reaction
   [GL0501] DGDG(18:2(9Z,12Z)/16:3(7Z,10Z,13Z)), prokaryotic [chloroplastMembrane] -> FA 16:3(7Z,10Z,13Z) chain [chloroplast] + FA 18:2(9Z,12Z) chain [chloroplast] + DGDG C34 backbone [chloroplast]

75. SLIME reaction
   [GL0501] DGDG(18:3(9Z,12Z,15Z)/16:2(7Z,10Z)), prokaryotic [chloroplastMembrane] -> FA 16:2(7Z,10Z) chain [chloroplast] + FA 18:3(9Z,12Z,15Z) chain [chloroplast] + DGDG C34 backbone [chloroplast]

76. SLIME reaction
   [GL0501] DGDG(18:3(9Z,12Z,15Z)/16:3(7Z,10Z,13Z)), prokaryotic [chloroplastMembrane] -> FA 16:3(7Z,10Z,13Z) chain [chloroplast] + FA 18:3(9Z,12Z,15Z) chain [chloroplast] + DGDG C34 backbone [chloroplast]

77. SLIME reaction
   [GP0401] PG(18:1(9Z)/16:0), prokaryotic [chloroplastMembrane] -> FA 16:0 chain [chloroplast] + FA 18:1(9Z) chain [chloroplast] + PG backbone [chloroplast]

78. SLIME reaction
   [GP0401] PG(18:1(9Z)/16:1(3E)), prokaryotic [chloroplastMembrane] -> FA 16:1(7Z) chain [chloroplast] + FA 18:1(9Z) chain [chloroplast] + PG backbone [chloroplast]

79. SLIME reaction
   [GP0401] PG(18:2(9Z,12Z)/16:1(3E)), prokaryotic [chloroplastMembrane] -> FA 16:1(7Z) chain [chloroplast] + FA 18:2(9Z,12Z) chain [chloroplast] + PG backbone [chloroplast]

80. SLIME reaction
   [GP0401] PG(18:3(9Z,12Z,15Z)/16:1(3E)), prokaryotic [chloroplastMembrane] -> FA 16:1(7Z) chain [chloroplast] + FA 18:3(9Z,12Z,15Z) chain [chloroplast] + PG backbone [chloroplast]

81. SLIME reaction
   [GP0501] PGP(18:1(9Z)/16:0), prokaryotic [chloroplastMembrane] -> FA 16:0 chain [chloroplast] + FA 18:1(9Z) chain [chloroplast] + PGP backbone [chloroplast]

82. SLIME reaction
   [GP1301] CDP-DG(18:1(9Z)/16:0), prokaryotic [chloroplastMembrane] -> FA 16:0 chain [chloroplast] + FA 18:1(9Z) chain [chloroplast] + CDP-DG C34 backbone [chloroplast]

83. SLIME reaction
   [GL0501] SQDG(16:0/18:2(9Z,12Z)), eukaryotic [chloroplastMembrane] -> FA 16:0 chain [chloroplast] + FA 18:2(9Z,12Z) chain [chloroplast] + SQDG backbone [chloroplast]

84. SLIME reaction
   [GL0501] SQDG(16:0/18:3(9Z,12Z,15Z)), eukaryotic [chloroplastMembrane] -> FA 16:0 chain [chloroplast] + FA 18:3(9Z,12Z,15Z) chain [chloroplast] + SQDG backbone [chloroplast]

85. SLIME reaction
   [GL0501] SQDG(18:1(9Z)/16:0), prokaryotic [chloroplastMembrane] -> FA 16:0 chain [chloroplast] + FA 18:1(9Z) chain [chloroplast] + SQDG backbone [chloroplast]

86. SLIME reaction
   [GL0501] SQDG(18:2(9Z,12Z)/16:0), prokaryotic [chloroplastMembrane] -> FA 16:0 chain [chloroplast] + FA 18:2(9Z,12Z) chain [chloroplast] + SQDG backbone [chloroplast]

87. SLIME reaction
   [GL0501] SQDG(18:3(9Z,12Z,15Z)/16:0), prokaryotic [chloroplastMembrane] -> FA 16:0 chain [chloroplast] + FA 18:3(9Z,12Z,15Z) chain [chloroplast] + SQDG backbone [chloroplast]

88. SLIME reaction
   [GL0401] MGMG(0:0/16:2(7Z,10Z)) -> FA 16:2(7Z,10Z) chain + MGMG backbone  (chloroplast)

89. SLIME reaction
   [GL0401] MGMG(0:0/16:3(7Z,10Z,13Z)) -> FA 16:3(7Z,10Z,13Z) chain + MGMG backbone  (chloroplast)

90. SLIME reaction
   [GL0401] MGMG(0:0/18:2(9Z,12Z)) -> FA 18:2(9Z,12Z) chain + MGMG backbone  (chloroplast)

91. SLIME reaction
   [GL0401] MGMG(0:0/18:3(9Z,12Z,15Z)) -> FA 18:3(9Z,12Z,15Z) chain + MGMG backbone  (chloroplast)

92. SLIME reaction
   [GL0201] DG(16:1(7Z)_16:0) [chloroplastMembrane] -> FA 16:0 chain [chloroplast] + FA 16:1(7Z) chain [chloroplast] + DG backbone [chloroplast]

93. SLIME reaction
   [GL0201] DG(16:1(7Z)/16:1(7Z)) [chloroplastMembrane] -> 2 FA 16:1(7Z) chain [chloroplast] + DG backbone [chloroplast]

94. SLIME reaction
   [GL0201] DG(16:1(7Z)_16:2(7Z,10Z)) [chloroplastMembrane] -> FA 16:1(7Z) chain [chloroplast] + FA 16:2(7Z,10Z) chain [chloroplast] + DG backbone [chloroplast]

95. SLIME reaction
   [GL0201] DG(16:2(7Z,10Z)/16:2(7Z,10Z)) [chloroplastMembrane] -> 2 FA 16:2(7Z,10Z) chain [chloroplast] + DG backbone [chloroplast]

96. SLIME reaction
   [GL0201] DG(16:2(7Z,10Z)/16:3(7Z,10Z,13Z)) [chloroplastMembrane] -> FA 16:2(7Z,10Z) chain [chloroplast] + FA 16:3(7Z,10Z,13Z) chain [chloroplast] + DG backbone [chloroplast]

97. SLIME reaction
   [GL0201] DG(18:2(9Z,12Z)_18:3(9Z,12Z,15Z)) [chloroplastMembrane] -> FA 18:2(9Z,12Z) chain [chloroplast] + FA 18:3(9Z,12Z,15Z) chain [chloroplast] + DG backbone [chloroplast]

98. SLIME reaction
   [GL0201] DG(18:3(9Z,12Z,15Z)/18:3(9Z,12Z,15Z)) [chloroplastMembrane] -> 2 FA 18:3(9Z,12Z,15Z) chain [chloroplast] + DG backbone [chloroplast]

99. SLIME reaction
   [GL0201] DG(16:0/18:3(9Z,12Z,15Z)), eukaryotic [chloroplastMembrane] -> FA 16:0 chain [chloroplast] + FA 18:3(9Z,12Z,15Z) chain [chloroplast] + DG backbone [chloroplast]

100. SLIME reaction
   [GL0201] DG(18:1(9Z)/16:1(7Z)), prokaryotic [chloroplastMembrane] -> FA 16:1(7Z) chain [chloroplast] + FA 18:1(9Z) chain [chloroplast] + DG backbone [chloroplast]

101. SLIME reaction
   [GL0201] DG(18:1(9Z)/16:2(7Z,10Z)), prokaryotic [chloroplastMembrane] -> FA 16:2(7Z,10Z) chain [chloroplast] + FA 18:1(9Z) chain [chloroplast] + DG backbone [chloroplast]

102. SLIME reaction
   [GL0201] DG(18:2(9Z,12Z)/16:1(7Z)), prokaryotic [chloroplastMembrane] -> FA 16:1(7Z) chain [chloroplast] + FA 18:2(9Z,12Z) chain [chloroplast] + DG backbone [chloroplast]

103. SLIME reaction
   [GL0201] DG(18:2(9Z,12Z)/16:2(7Z,10Z)), prokaryotic [chloroplastMembrane] -> FA 16:2(7Z,10Z) chain [chloroplast] + FA 18:2(9Z,12Z) chain [chloroplast] + DG backbone [chloroplast]

104. SLIME reaction
   [GL0201] DG(18:2(9Z,12Z)/16:3(7Z,10Z,13Z)), prokaryotic [chloroplastMembrane] -> FA 16:3(7Z,10Z,13Z) chain [chloroplast] + FA 18:2(9Z,12Z) chain [chloroplast] + DG backbone [chloroplast]

105. SLIME reaction
   [GL0201] DG(18:3(9Z,12Z,15Z)/16:2(7Z,10Z)), prokaryotic [chloroplastMembrane] -> FA 16:2(7Z,10Z) chain [chloroplast] + FA 18:3(9Z,12Z,15Z) chain [chloroplast] + DG backbone [chloroplast]

106. SLIME reaction
   [GL0201] DG(18:3(9Z,12Z,15Z)/16:3(7Z,10Z,13Z)), prokaryotic [chloroplastMembrane] -> FA 16:3(7Z,10Z,13Z) chain [chloroplast] + FA 18:3(9Z,12Z,15Z) chain [chloroplast] + DG backbone [chloroplast]

107. SLIME reaction
   [GL0301] TG(16:0/16:0/16:0) [plastoglobuli] -> 3 FA 16:0 chain [chloroplast] + TG backbone [chloroplast]

108. SLIME reaction
   TG backbone + TG backbone + TG backbone + TG backbone -> TG backbone  (chloroplast)

109. SLIME reaction
   [GL0301] TG(16:0_16:0_16:1(7Z)) [plastoglobuli] -> 2 FA 16:0 chain [chloroplast] + FA 16:1(7Z) chain [chloroplast] + TG backbone [chloroplast]

110. SLIME reaction
   [GL0301] TG(16:0_16:1(7Z)_16:1(7Z)) [plastoglobuli] -> FA 16:0 chain [chloroplast] + 2 FA 16:1(7Z) chain [chloroplast] + TG backbone [chloroplast]

111. SLIME reaction
   [GL0301] TG(16:0/16:0/16:2(7Z,10Z)) [plastoglobuli] -> 2 FA 16:0 chain [chloroplast] + FA 16:2(7Z,10Z) chain [chloroplast] + TG backbone [chloroplast]

112. SLIME reaction
   [GL0301] TG(16:0_16:1(7Z)_16:2(7Z,10Z)) [plastoglobuli] -> FA 16:0 chain [chloroplast] + FA 16:1(7Z) chain [chloroplast] + FA 16:2(7Z,10Z) chain [chloroplast] + TG backbone [chloroplast]

Subsystem: SLIME pseudo reaction